Organism: Bos taurus

Receptors in cell-cell communication lists:
IL1RAP: listed by ConnectomeDB2025; inferred from the human pair; PMID 14734551
IL1RL2: listed by ConnectomeDB2025; inferred from the human pair; PMID 14734551

Ligand: IL36B